Organism: Danio rerio

Receptors in cell-cell communication lists:
1. sort1a: listed by CellChatDB; GRN signalling; secreted signaling; PMID 29555433
2. sort1b: listed by CellChatDB; GRN signalling; secreted signaling; PMID 29555433

Ligand: grn2